Organism: Fragaria vesca
Source: MapMan bin assignment (PLAZA 5.0)

Genes assigned to this bin (2):
- FvH4_5g27160
- FvH4_7g11880

MapMan bin: Amino acid metabolism > degradation > aromatic amino acid > tyrosine > maleylacetoacetate isomerase
Identifier: 4.2.8.4.3
Parent bin: Amino acid metabolism > degradation > aromatic amino acid > tyrosine
